Methylglyoxal degradation in Emiliania huxleyi CCMP1516

Class: Secondary metabolite metabolism. Proteins placed by automatic annotation (unreviewed entries).

Other members. Genes: EMIHUDRAFT_415810 (A0A0D3K4F9)
